Porphyrin metabolism - Trichosporon asahii var. asahii
KEGG pathway tasa00860
Organism: Trichosporon asahii var. asahii (Eukaryotes > Fungi > Basidiomycetes > Tremellomycetes)
Genes are placed on KEGG's reference pathway by orthology. The organism may not use every step.
Class: Metabolism > Metabolism of cofactors and vitamins

Porphyrins are a group of chemical compounds with the backbone ring structure consisting of four linked pyrrole units. Metal complexes of porphyrins, as well as those of corrinoids with the one-carbon shorter ring structure, play important biological roles. They include iron-containing heme, magnesium-containing chlorophyll, nickel-containing coenzyme F430 and cobalt-containing cobamide (such as vitamin B12 coenzyme) as shown in this map.

Heme biosynthesis, animals and fungi, glycine => heme (module M00868, complete in this genome)
1) Glycine => 5-Aminolevulinate. Succinyl-CoA + Glycine <=> 5-Aminolevulinate + CoA + CO2 (R00830, EC 2.3.1.37). Catalysed by 5-aminolevulinate synthase: A1Q1_08006.
2) 5-Aminolevulinate => Porphobilinogen. 2 5-Aminolevulinate <=> Porphobilinogen + 2 H2O (R00036, EC 4.2.1.24). Catalysed by porphobilinogen synthase: A1Q1_06070.
3) Porphobilinogen => Hydroxymethylbilane. 4 Porphobilinogen + H2O <=> Hydroxymethylbilane + 4 Ammonia (R00084, EC 2.5.1.61). Catalysed by hydroxymethylbilane synthase: A1Q1_03899, A1Q1_03900.
4) Hydroxymethylbilane => Uroporphyrinogen III. Hydroxymethylbilane <=> Uroporphyrinogen III + H2O (R03165, EC 4.2.1.75). Catalysed by uroporphyrinogen-III synthase: A1Q1_01365.
5) Uroporphyrinogen III => Coproporphyrinogen III. Uroporphyrinogen III <=> Coproporphyrinogen III + 4 CO2 (R03197, EC 4.1.1.37). Catalysed by uroporphyrinogen decarboxylase: A1Q1_07354.
6) Coproporphyrinogen III => Protoporphyrinogen IX. Coproporphyrinogen III + Oxygen <=> Protoporphyrinogen IX + 2 CO2 + 2 H2O (R03220, EC 1.3.3.3). Catalysed by coproporphyrinogen III oxidase: A1Q1_02033.
7) Protoporphyrinogen IX => Protoporphyrin. Protoporphyrinogen IX + 3 Oxygen <=> Protoporphyrin + 3 Hydrogen peroxide (R03222, EC 1.3.3.4). Catalysed by protoporphyrinogen/coproporphyrinogen III oxidase: A1Q1_01372.
8) Protoporphyrin => Heme. Protoporphyrin + Fe2+ <=> Heme + 2 H+ (R00310, EC 4.98.1.1). Catalysed by protoporphyrin/coproporphyrin ferrochelatase: A1Q1_00872.

Heme biosynthesis, plants and bacteria, glutamate => heme (module M00121, partly present)
1) L-Glutamate => L-Glutamyl-tRNA(Glu). tRNA(Glu) + L-Glutamate + ATP <=> L-Glutamyl-tRNA(Glu) + Diphosphate + AMP (R05578, EC 6.1.1.17). Catalysed by glutamyl-tRNA synthetase: A1Q1_00489, A1Q1_04505.
2) L-Glutamyl-tRNA(Glu) => (S)-4-Amino-5-oxopentanoate. Reaction R04109. No gene is listed for this step.
3) (S)-4-Amino-5-oxopentanoate => 5-Aminolevulinate. 5-Aminolevulinate <=> (S)-4-Amino-5-oxopentanoate (R02272, EC 5.4.3.8). Catalysed by glutamate-1-semialdehyde 2,1-aminomutase: A1Q1_01538.
4) 5-Aminolevulinate => Porphobilinogen. Reaction R00036 (A1Q1_06070), as in step 2 of module M00868.
5) Porphobilinogen => Hydroxymethylbilane. Reaction R00084 (A1Q1_03899, A1Q1_03900), as in step 3 of module M00868.
6) Hydroxymethylbilane => Uroporphyrinogen III. Reaction R03165 (A1Q1_01365), as in step 4 of module M00868.
7) Uroporphyrinogen III => Coproporphyrinogen III. Reaction R03197 (A1Q1_07354), as in step 5 of module M00868.
8) Coproporphyrinogen III => Protoporphyrinogen IX. Reaction R03220 (A1Q1_02033), as in step 6 of module M00868.
9) Protoporphyrinogen IX => Protoporphyrin. Reaction R03222 (A1Q1_01372), as in step 7 of module M00868.
10) Protoporphyrin => Heme. Reaction R00310 (A1Q1_00872), as in step 8 of module M00868.

Heme biosynthesis, bacteria, glutamyl-tRNA => coproporphyrin III => heme (module M00926, partly present)
1) L-Glutamyl-tRNA(Glu) => (S)-4-Amino-5-oxopentanoate. Reaction R04109. No gene is listed for this step.
2) (S)-4-Amino-5-oxopentanoate => 5-Aminolevulinate. Reaction R02272 (A1Q1_01538), as in step 3 of module M00121.
3) 5-Aminolevulinate => Porphobilinogen. Reaction R00036 (A1Q1_06070), as in step 2 of module M00868.
4) Porphobilinogen => Hydroxymethylbilane. Reaction R00084 (A1Q1_03899, A1Q1_03900), as in step 3 of module M00868.
5) Hydroxymethylbilane => Uroporphyrinogen III. Reaction R03165 (A1Q1_01365), as in step 4 of module M00868.
6) Uroporphyrinogen III => Coproporphyrinogen III. Reaction R03197 (A1Q1_07354), as in step 5 of module M00868.
7) Coproporphyrinogen III => Coproporphyrin III. Coproporphyrinogen III + 3 Oxygen <=> Coproporphyrin III + 3 Hydrogen peroxide (R04178, EC 1.3.3.15). Catalysed by protoporphyrinogen/coproporphyrinogen III oxidase: A1Q1_01372.
8) Coproporphyrin III => Fe-coproporphyrin III. Fe-coproporphyrin III + 2 H+ <=> Coproporphyrin III + Fe2+ (R11329, EC 4.99.1.9). Catalysed by protoporphyrin/coproporphyrin ferrochelatase: A1Q1_00872.
9) Fe-coproporphyrin III => Heme. Reaction R11522. No gene is listed for this step.

Siroheme biosynthesis, glutamyl-tRNA => siroheme (module M00846, partly present)
1) L-Glutamyl-tRNA(Glu) => (S)-4-Amino-5-oxopentanoate. Reaction R04109. No gene is listed for this step.
2) (S)-4-Amino-5-oxopentanoate => 5-Aminolevulinate. Reaction R02272 (A1Q1_01538), as in step 3 of module M00121.
3) 5-Aminolevulinate => Porphobilinogen. Reaction R00036 (A1Q1_06070), as in step 2 of module M00868.
4) Porphobilinogen => Hydroxymethylbilane. Reaction R00084 (A1Q1_03899, A1Q1_03900), as in step 3 of module M00868.
5) Hydroxymethylbilane => Uroporphyrinogen III. Reaction R03165 (A1Q1_01365), as in step 4 of module M00868.
6) Uroporphyrinogen III => Precorrin 2. Reaction R03194. No gene is listed for this step.
7) Precorrin 2 => Sirohydrochlorin. Precorrin 2 + NAD+ <=> Sirohydrochlorin + NADH + H+ (R03947, EC 1.3.1.76). Catalysed by precorrin-2 dehydrogenase / sirohydrochlorin ferrochelatase: A1Q1_04432.
8) Sirohydrochlorin => Siroheme. Siroheme + 2 H+ <=> Fe2+ + Sirohydrochlorin (R02864, EC 4.99.1.4). Catalysed by precorrin-2 dehydrogenase / sirohydrochlorin ferrochelatase: A1Q1_04432.

Further reactions
Uroporphyrinogen I => Coproporphyrinogen I. Uroporphyrinogen I <=> Coproporphyrinogen I + 4 CO2 (R04972, EC 4.1.1.37). Catalysed by uroporphyrinogen decarboxylase: A1Q1_07354.
Fe2+ => Fe3+. Oxygen + 4 Fe2+ + 4 H+ <=> 4 Fe3+ + 2 H2O (R00078, EC 1.16.3.1). Catalysed by frataxin: A1Q1_04736.
Heme => Cytochrome c. Cytochrome c <=> Apocytochrome c + Heme (R02480, EC 4.4.1.17). Catalysed by cytochrome c heme-lyase: A1Q1_00112.
Heme O => Heme A. Heme O + H2O + 2 Acceptor <=> Heme A + 2 Reduced acceptor (R07412, EC 1.17.99.9). Catalysed by heme a synthase: A1Q1_07499.
Heme => Biliverdin + Fe2+. Heme + 6 Reduced ferredoxin + 3 Oxygen + 6 H+ <=> Biliverdin + Fe2+ + CO + 6 Oxidized ferredoxin + 3 H2O (R11579, EC 1.14.15.20). Catalysed by heme oxygenase (biliverdin-producing, ferredoxin): A1Q1_07162.

Compounds on the reference map, across all species
L-Glutamate; Heme; Glycine; L-Threonine; Cobamide coenzyme; 5-Aminolevulinate; Bilirubin; Biliverdin; Cytochrome c; Cob(II)alamin; Siroheme; Cob(I)alamin; Porphobilinogen; Aquacob(III)alamin; Hydroxymethylbilane; Uroporphyrinogen III; Protoporphyrinogen IX; Hemoglobin; Chlorophyllide; Protoporphyrin; Precorrin 2; Uroporphyrin III; 4,5-Dioxopentanoate; Cyanocobalamin; Protochlorophyllide; L-Glutamyl-tRNA(Glu); Transferrin[Fe(II)]2; Dimethylbenzimidazole; Transferrin[Fe(III)]2; (R)-1-Aminopropan-2-ol; Coproporphyrinogen III; Aminoimidazole ribotide; Magnesium protoporphyrin; (S)-4-Amino-5-oxopentanoate; D-1-Aminopropan-2-ol O-phosphate; Magnesium protoporphyrin monomethyl ester; N1-(5-Phospho-alpha-D-ribosyl)-5,6-dimethylbenzimidazole; Chlorophyll a; Chlorophyll b; Uroporphyrinogen I; Uroporphyrin I; Coproporphyrinogen I; Coproporphyrin I; Coproporphyrin III; Precorrin 3A; Cobyrinate; Cobinamide; alpha-Ribazole; Coenzyme F430; Sirohydrochlorin; Apoferritin; Apotransferrin; Oxyhemoglobin; Myoglobin; Cytochrome a; Catalase; Peroxidase; (3Z)-Phycocyanobilin; Bilirubin beta-diglucuronide; L-Urobilinogen; I-Urobilinogen; D-Urobilinogen; L-Urobilin; Urobilin; D-Urobilin; Pheophytin a; Bacteriopheophytin; (3Z)-Phycoerythrobilin; (3Z)-Phytochromobilin; Precorrin 6Y; Precorrin 6X; Hydrogenobyrinate; Precorrin 3B; Precorrin 4; Precorrin 8X; Precorrin 5; Hydrogenobyrinate a,c diamide; Cob(II)yrinate a,c diamide; Cob(I)yrinate a,c diamide; Adenosyl cobyrinate a,c diamide; Adenosyl cobyrinate hexaamide; Adenosyl cobinamide; Adenosyl cobinamide phosphate; Adenosine-GDP-cobinamide; Bacteriochlorophyll a; Bacteriochlorophyll b; Cobalt-sirohydrochlorin; Cobalt-precorrin 4; Cobalt-precorrin 6; Cobalt-dihydro-precorrin 6; Cobalt-precorrin 8; 15,16-Dihydrobiliverdin; 13(1)-Hydroxy-magnesium-protoporphyrin IX 13-monomethyl ester; 13(1)-Oxo-magnesium-protoporphyrin IX 13-monomethyl ester; Divinylprotochlorophyllide; Divinyl chlorophyllide a; Divinylchlorophyll a; Zn-Bacteriochlorophyll a; L-Threonine O-3-phosphate; Fe2+; Fe3+; Heme A; Heme O; Cobalt-precorrin 5A; Cobalt-precorrin 5B; Cobalt-precorrin 7; 7(1)-Hydroxychlorophyllide a; Chlorophyllide b; Cobalt-factor III; Pheophorbide a; Red chlorophyll catabolite; Pyropheophorbide a; Primary fluorescent chlorophyll catabolite; 7(1)-Hydroxychlorophyll a; 3-Vinylbacteriochlorophyllide a; 3-Hydroxyethylbacteriochlorophyllide a; 3-Hydroxyethylchlorophyllide a; Bacteriochlorophyllide a; Bacteriochlorophyllide b; 8-Ethyl-12-methyl-3-vinylbacteriochlorophyllide d; Bacteriochlorophyllide d; Bacteriochlorophyllide c; Bacteriochlorophyll d; Bacteriochlorophyll c; Ferritin; 5-Oxo-delta-bilirubin; Geranylgeranyl bacteriochlorophyllide a; Fe-coproporphyrin III; 8,12-Diethyl-3-vinylbacteriochlorophyllide d; 12-Ethyl-8-propyl-3-vinylbacteriochlorophyllide d; 12-Ethyl-8-isobutyl-3-vinylbacteriochlorophyllide d; 8-Ethyl-12-methylbacteriochlorophyllide d; 8,12-Diethylbacteriochlorophyllide d; 12-Ethyl-8-propylbacteriochlorophyllide d; 12-Ethyl-8-isobutylbacteriochlorophyllide d; Geranylgeranyl bacteriochlorophyllide b; Nickel-sirohydrochlorin; Nickel-sirohydrochlorin a,c-diamide; 15,17(3)-Seco-F430-17(3)-acid; Bacteriochlorophyllide e; Biliverdin-IX-delta; Biliverdin-IX-beta; 5-Hydroxybenzimidazole; 12,18-Didecarboxysiroheme; Dihydro-heme d1; Heme d1; 5-Methoxybenzimidazole; 5-Methoxy-6-methylbenzimidazole

Modules complete in this genome
Heme biosynthesis, animals and fungi, glycine => heme (M00868)

Related pathways
Purine metabolism; Alanine, aspartate and glutamate metabolism; Glycine, serine and threonine metabolism; Riboflavin metabolism
